A KEGG organism pathway
Organism: Myotis davidii (David's myotis) (Eukaryotes > Animals > Mammals > Chiroptera)
Projected from a reference pathway through KEGG orthologs, so not all of it need apply to this organism.

[Genes]
  POP1 (102760381): ribonuclease P/MRP protein subunit POP1 [K01164; EC 3.1.26.5]
  CSNK2A1 (102758153): casein kinase 2 alpha 1 [K03097; EC 2.7.11.1]
  CSNK2A2 (102770316): casein kinase 2 alpha 2 [K03097; EC 2.7.11.1]
  CSNK2B (102761716): casein kinase 2 beta [K03115]
  EIF6 (102757616): translation initiation factor 6 [K03264]
  POP5 (102772890): ribonuclease P/MRP protein subunit POP5 [K03537; EC 3.1.26.5]
  POP4 (102751806): ribonuclease P protein subunit POP4 [K03538; EC 3.1.26.5]
  RPP30 (102760976): ribonuclease P/MRP protein subunit RPP1 [K03539; EC 3.1.26.5]
  DROSHA (102775432): ribonuclease III [K03685; EC 3.1.26.3]
  GTPBP4 (102754603): nucleolar GTP-binding protein [K06943]
  RIOK1 (102758543): RIO kinase 1 [K07178; EC 2.7.11.1]
  RIOK2 (102769357): RIO kinase 2 [K07179; EC 2.7.11.1]
  NMD3 (102775285): NMD3 ribosome export adaptor [K07562]
  RAN (102754269): RAN, member RAS oncogene family [K07936]
  RCL1 (102768864): RNA 3'-terminal phosphate cyclase-like protein [K11108]
  GAR1 (102757186): H/ACA ribonucleoprotein complex subunit 1 [K11128]
  NHP2 (102753308): H/ACA ribonucleoprotein complex subunit 2 [K11129]
  NOP10 (102766607): H/ACA ribonucleoprotein complex subunit 3 [K11130]
  DKC1 (102764301): H/ACA ribonucleoprotein complex subunit 4 [K11131; EC 5.4.99.-]
  NOB1 (102769878): RNA-binding protein NOB1 [K11883]
  XRN1 (102768117): 5'-3' exoribonuclease 1 [K12618; EC 3.1.13.-]
  XRN2 (102759792): 5'-3' exoribonuclease 2 [K12619; EC 3.1.13.-]
  SNU13 (102756919): U4/U6 small nuclear ribonucleoprotein SNU13 [K12845]
  REXO2 (102770172): oligoribonuclease [K13288; EC 3.1.-.-]
  NXF1 (102754287): nuclear RNA export factor 1 [K14284]
  102763630: nuclear RNA export factor [K14284]
  NXF3 (102770920): nuclear RNA export factor 3 [K14284]
  102770976: nuclear RNA export factor [K14284]
  102771494: nuclear RNA export factor [K14284]
  NXF2B (102774780): nuclear RNA export factor 2 [K14284]
  NXT1 (102759263): nuclear transport factor 2 like export factor 1 [K14285]
  NXT2 (102772135): nuclear transport factor 2 like export factor 2 [K14285]
  XPO1 (102762896): exportin 1 [K14290]
  NAT10 (102769948): N-acetyltransferase 10 [K14521; EC 2.3.1.-]
  RPP38 (102758378): ribonucleases P/MRP protein subunit RPP38 [K14523; EC 3.1.26.5]
  RPP25L (102774936): ribonucleases P/MRP protein subunit RPP25 [K14525; EC 3.1.26.5]
  POP7 (102757055): ribonuclease P/MRP protein subunit RPP20 [K14527; EC 3.1.26.5]
  RPP40 (102753990): ribonucleases P/MRP protein subunit RPP40 [K14530; EC 3.1.26.5]
  EFL1 (102774231): ribosome assembly protein 1 [K14536; EC 3.6.5.-]
  GNL2 (102762324): nuclear GTP-binding protein [K14537]
  GNL3 (102766675): nuclear GTP-binding protein [K14538]
  GNL3L (102774972): nuclear GTP-binding protein [K14538]
  LSG1 (102774474): large subunit GTPase 1 [K14539; EC 3.6.1.-]
  NOL6 (102756836): U3 small nucleolar RNA-associated protein 22 [K14544]
  RRP7A (102769571): ribosomal RNA-processing protein 7 [K14545]
  WDR43 (102774785): U3 small nucleolar RNA-associated protein 5 [K14546]
  UTP4 (102768135): U3 small nucleolar RNA-associated protein 4 [K14548]
  UTP15 (102765456): U3 small nucleolar RNA-associated protein 15 [K14549]
  HEATR1 (102764632): U3 small nucleolar RNA-associated protein 10 [K14550]
  WDR75 (102753511): NET1-associated nuclear protein 1 (U3 small nucleolar RNA-associated protein 17) [K14552]
  UTP18 (102770230): U3 small nucleolar RNA-associated protein 18 [K14553]
  WDR36 (102755515): U3 small nucleolar RNA-associated protein 21 [K14554]
  TBL3 (102771540): U3 small nucleolar RNA-associated protein 13 [K14555]
  WDR3 (102767590): U3 small nucleolar RNA-associated protein 12 [K14556]
  UTP6 (102754158): U3 small nucleolar RNA-associated protein 6 [K14557]
  PWP2 (102762329): periodic tryptophan protein 2 [K14558]
  MPHOSPH10 (102758295): M-phase phosphoprotein 10 [K14559]
  IMP3 (102770820): U3 small nucleolar ribonucleoprotein protein IMP3 [K14560]
  IMP4 (102757187): U3 small nucleolar ribonucleoprotein protein IMP4 [K14561]
  TCOF1 (102765513): Treacher Collins syndrome protein [K14562]
  102757192: rRNA 2'-O-methyltransferase fibrillarin [K14563; EC 2.1.1.-]
  FBL (102773914): rRNA 2'-O-methyltransferase fibrillarin [K14563; EC 2.1.1.-]
  NOP56 (102759842): nucleolar protein 56 [K14564]
  NOP58 (102758432): nucleolar protein 58 [K14565]
  FCF1 (102761383): U3 small nucleolar RNA-associated protein 24 [K14566]
  UTP14A (102752010): U3 small nucleolar RNA-associated protein 14 [K14567]
  102754001: U3 small nucleolar RNA-associated protein 14 [K14567]
  EMG1 (102754127): rRNA small subunit pseudouridine methyltransferase Nep1 [K14568; EC 2.1.1.260]
  BMS1 (102753270): ribosome biogenesis protein BMS1 [K14569]
  102763329: RNA exonuclease [K14570; EC 3.1.-.-]
  REXO1 (102772012): RNA exonuclease [K14570; EC 3.1.-.-]
  NVL (102774857): ribosome biogenesis ATPase [K14571]
  MDN1 (102773798): midasin [K14572]
  RBM28 (102759322): nucleolar protein 4 [K14573]
  SBDS (102773743): ribosome maturation protein SDO1 [K14574]
  AFG2A (102762541): ATPase family gene 2 protein homolog A [K14575]
  102757173: adenylate kinase [K18532; EC 2.7.4.3]
  AK6 (102773722): adenylate kinase 6 [K18532; EC 2.7.4.3]

Name of this pathway: Ribosome biogenesis in eukaryotes - Myotis davidii (David's myotis)
KEGG pathway myd03008
Class: Genetic Information Processing > Translation
